Cysteine Metabolism in Halanaerobium kushneri ATCC 700103
Subsystem of EMBL GEMs Halanaerobium kushneri ATCC 700103, a genome-scale metabolic model of Halanaerobium kushneri ATCC 700103. It holds 12 reactions and 13 genes.
The model file names no subsystems; reactions are grouped by the subsystem or pathway that their identifiers have in BiGG, VMH, KEGG or MetaCyc, so a group may be only a fragment of its pathway.

reaction | equation | compartment | EC | gene rule | PMID
Alanyl aminopeptidase (cys-gly) | Cys-Gly + H2O → L-Cysteine + Glycine | cytosol | 3.4.13.18 | WP_076544511.1 | -
Cysteine synthase  Thiosulfate | O-Acetyl-L-serine + Reduced thioredoxin + Thiosulfate ⇌ Acetate + L-Cysteine + H+ + Sulfite + Oxidized thioredoxin | cytosol | 2.5.1.47, 2.5.1.49, 4.2.99.8 | WP_076544067.1 | -
Cysteine Desulfhydrase | L-Cysteine + H2O → Hydrogen sulfide + Ammonium + Pyruvate | cytosol | 4.4.1.8 | WP_076545723.1 | -
Cysteine synthase | O-Acetyl-L-serine + Hydrogen sulfide → Acetate + L-Cysteine + H+ | cytosol | 2.5.1.65 | WP_076543712.1 or WP_076544067.1 | -
Cysteine desulfurase | L-Cysteine → L-Alanine + Sulfur | cytosol | - | WP_076544511.1 | -
Cysteine synthase | O-Acetyl-L-serine + Hydrogen sulfide → Acetate + L-Cysteine | cytosol | 2.5.1.47, 2.5.1.65 | WP_076544067.1 | -
Sulfate adenyltransferase | ATP + GTP + H2O + Sulfate → Adenosine 5'-phosphosulfate + GDP + Phosphate + Diphosphate | cytosol | 2.7.7.4 | WP_076544552.1 or (WP_076543956.1 and WP_076544559.1) or (WP_076543956.1 and WP_076545949.1) or (WP_076544559.1 and WP_076545950.1) | -
Adenylyl-sulfate kinase | Adenosine 5'-phosphosulfate + ATP → ADP + H+ + 3'-Phosphoadenylyl sulfate | cytosol | 2.7.1.25 | WP_076543958.1 | -
Phosphoadenylyl-sulfate reductase (thioredoxin) | 3'-Phosphoadenylyl sulfate + Reduced thioredoxin → 2 H+ + Adenosine 3',5'-bisphosphate + Sulfite + Oxidized thioredoxin | cytosol | 1.8.4.8 | WP_076544164.1 | -
3',5'-bisphosphate nucleotidase | H2O + Adenosine 3',5'-bisphosphate → AMP + Phosphate | cytosol | 3.1.3.7 | - | -
Serine O-acetyltransferase | Acetyl-CoA + L-Serine ⇌ O-Acetyl-L-serine + CoA | cytosol | 2.3.1.30 | WP_076545966.1 | -
O-acetyl-L-serine sulfhydrylase | O-Acetyl-L-serine + Thiosulfate → Acetate + S-Sulfo-L-cysteine | cytosol | 2.5.1.47 | WP_076544067.1 or WP_076544440.1 | -